Coenzyme F420 biosynthesis in Kitasatospora gansuensis

Class: Cofactor biosynthesis. Proteins placed by automatic annotation (unreviewed entries).

Member: phosphoenolpyruvate guanylyltransferase (EC 2.7.7.105). Genes: fbiD (F4556_002270, A0A7W7SA77)
  phosphoenolpyruvate + GTP + H(+) = enolpyruvoyl-2-diphospho-5'-guanosine + diphosphate [RHEA:30519]
